# Pantothenate and CoA biosynthesis - Dactylosporangium fulvum
KEGG pathway dfu00770
Organism: Dactylosporangium fulvum (Prokaryotes > Bacteria > Actinomycetota > Dactylosporangium)
Projected from a reference pathway through KEGG orthologs, so not all of it need apply to this organism.
Class: Metabolism > Metabolism of cofactors and vitamins

## Pantothenate biosynthesis, valine/L-aspartate => pantothenate (module M00119, complete in this genome)
1) L-Valine <=> 3-Methyl-2-oxobutanoic acid. L-Valine + 2-Oxoglutarate <=> 3-Methyl-2-oxobutanoic acid + L-Glutamate (R01214, EC 2.6.1.42). Catalysed by branched-chain amino acid aminotransferase: Dfulv_07345, Dfulv_45495.
2) 3-Methyl-2-oxobutanoic acid => 2-Dehydropantoate. 5,10-Methylenetetrahydrofolate + 3-Methyl-2-oxobutanoic acid + H2O <=> Tetrahydrofolate + 2-Dehydropantoate (R01226, EC 2.1.2.11). Catalysed by 3-methyl-2-oxobutanoate hydroxymethyltransferase: panB (Dfulv_39760).
3) 2-Dehydropantoate <=> (R)-Pantoate. (R)-Pantoate + NADP+ <=> 2-Dehydropantoate + NADPH + H+ (R02472, EC 1.1.1.169). Catalysed by 2-dehydropantoate 2-reductase: Dfulv_17670, Dfulv_27530.
4) New starting compound: L-Aspartate => beta-Alanine. L-Aspartate <=> beta-Alanine + CO2 (R00489, EC 4.1.1.11). Catalysed by aspartate 1-decarboxylase: Dfulv_01275.
5) (R)-Pantoate + beta-Alanine => Pantothenate. ATP + (R)-Pantoate + beta-Alanine <=> AMP + Diphosphate + Pantothenate (R02473, EC 6.3.2.1). Catalysed by pantoate--beta-alanine ligase: panC (Dfulv_01270).

## Further reactions
* D-4'-Phosphopantothenate => (R)-4'-Phosphopantothenoyl-L-cysteine. CTP + D-4'-Phosphopantothenate + L-Cysteine <=> CMP + Diphosphate + (R)-4'-Phosphopantothenoyl-L-cysteine (R04231, EC 6.3.2.5). Catalysed by phosphopantothenoylcysteine decarboxylase / phosphopantothenate---cysteine ligase: coaBC (Dfulv_36905).
* (R)-4'-Phosphopantothenoyl-L-cysteine => Pantetheine 4'-phosphate. (R)-4'-Phosphopantothenoyl-L-cysteine <=> Pantetheine 4'-phosphate + CO2 (R03269, EC 4.1.1.36). Catalysed by phosphopantothenoylcysteine decarboxylase / phosphopantothenate---cysteine ligase: coaBC.
* Pantetheine 4'-phosphate <=> Dephospho-CoA. ATP + Pantetheine 4'-phosphate <=> Diphosphate + Dephospho-CoA (R03035, EC 2.7.7.3). Catalysed by pantetheine-phosphate adenylyltransferase: coaD (Dfulv_07600).
* Pantothenate => D-4'-Phosphopantothenate. ATP + Pantothenate <=> ADP + D-4'-Phosphopantothenate (R03018, EC 2.7.1.33). Catalysed by type III pantothenate kinase: Dfulv_01315.
* 3-Aminopropanal => beta-Alanine. 3-Aminopropanal + NAD+ + H2O <=> beta-Alanine + NADH + H+ (R00904, EC 1.2.1.3). Catalysed by aldehyde dehydrogenase (NAD+): Dfulv_05140, Dfulv_23300, Dfulv_37525.
* CoA + Apo-[acyl-carrier protein] => Acyl-carrier protein + Adenosine 3',5'-bisphosphate. CoA + Apo-[acyl-carrier protein] <=> Adenosine 3',5'-bisphosphate + Acyl-carrier protein (R01625, EC 2.7.8.7). Catalysed by holo-[acyl-carrier protein] synthase: Dfulv_44160; enterobactin synthetase component D / holo-[acyl-carrier protein] synthase: Dfulv_28950.
* Pyruvate => (S)-2-Acetolactate. (S)-2-Acetolactate + CO2 <=> 2 Pyruvate (R00226, EC 2.2.1.6). Catalysed by acetolactate synthase I/II/III large subunit: Dfulv_07315; acetolactate synthase I/III small subunit: ilvN (Dfulv_07320).
* (S)-2-Acetolactate => (R)-2,3-Dihydroxy-3-methylbutanoate. (R)-2,3-Dihydroxy-3-methylbutanoate + NADP+ <=> (S)-2-Acetolactate + NADPH + H+ (R04439, EC 1.1.1.86). Catalysed by ketol-acid reductoisomerase: ilvC (Dfulv_07325).
* (R)-2,3-Dihydroxy-3-methylbutanoate => 3-Methyl-2-oxobutanoic acid. (R)-2,3-Dihydroxy-3-methylbutanoate <=> 3-Methyl-2-oxobutanoic acid + H2O (R04441, EC 4.2.1.9). Catalysed by dihydroxy-acid dehydratase: ilvD (Dfulv_07310).
* 5,6-Dihydrouracil => 3-Ureidopropionate. 5,6-Dihydrouracil + H2O <=> 3-Ureidopropionate (R02269, EC 3.5.2.2). Catalysed by dihydropyrimidinase: hydA (Dfulv_11795), hydA (Dfulv_32260).
* 3-Ureidopropionate => beta-Alanine. 3-Ureidopropionate + H2O <=> beta-Alanine + CO2 + Ammonia (R00905, EC 3.5.1.6). Catalysed by beta-ureidopropionase: Dfulv_11790, Dfulv_32245; beta-ureidopropionase / N-carbamoyl-L-amino-acid hydrolase: Dfulv_42590.
* Pantetheine => Pantetheine 4'-phosphate. ATP + Pantetheine <=> ADP + Pantetheine 4'-phosphate (R02971, EC 2.7.1.33). Catalysed by type III pantothenate kinase: Dfulv_01315.
* N-((R)-Pantothenoyl)-L-cysteine => (R)-4'-Phosphopantothenoyl-L-cysteine. ATP + N-((R)-Pantothenoyl)-L-cysteine <=> ADP + (R)-4'-Phosphopantothenoyl-L-cysteine (R04391, EC 2.7.1.33). Catalysed by type III pantothenate kinase: Dfulv_01315.

## Modules complete in this genome
* Valine/isoleucine biosynthesis, pyruvate => valine / 2-oxobutanoate => isoleucine (M00019)
* Pantothenate biosynthesis, valine/L-aspartate => pantothenate (M00119)
